Organism: Drosophila melanogaster

Inferred computationally, by protein orthology, from the curated human pathway; names of forms and residue numbers follow that pathway's proteins.

Steps:

(1) RUNX1:CBFB binds CBP
nej(1-2442) + RUNX1:CBFB -> RUNX1:CBFB:CREBBP
Compartment: nucleoplasm
Where:
  RUNX1:CBFB = complex of Bgb, Homologues of RUNX1
  Homologues of RUNX1 = any of RunxA(1-453), run(1-453), RunxB(1-453), lz(1-453)
  RUNX1:CBFB:CREBBP = complex of nej(1-2442), RUNX1:CBFB
PMID: 20439113
Follows, from another pathway: CBFB binds RUNX1

Members (6): Bgb, RunxA, RunxB, lz, nej, run

Pathway: RUNX1 regulates transcription of genes involved in differentiation of myeloid cells
Reactome R-DME-8939246; GO: regulation of myeloid cell differentiation (GO:0045637)

Parent pathway: Transcriptional regulation by RUNX1

PMID: 20439113, 14561740, 10816326, 19020999, 15062647